Organism: Mahella australiensis 50-1 BON. Proteins placed by automatic annotation (unreviewed entries).

Sub-pathway: 5-aminolevulinate from L-glutamyl-tRNA(Glu)
Step 1 of 2: glutamyl-tRNA reductase (EC 1.2.1.70). Genes: hemA (Mahau_1237, F3ZW51)
  (S)-4-amino-5-oxopentanoate + tRNA(Glu) + NADP(+) = L-glutamyl-tRNA(Glu) + NADPH + H(+) [RHEA:12344]
Step 2 of 2: glutamate-1-semialdehyde 2,1-aminomutase (EC 5.4.3.8). Genes: hemL (Mahau_1242, F3ZW56)
  (S)-4-amino-5-oxopentanoate = 5-aminolevulinate [RHEA:14265]

Sub-pathway: coproporphyrinogen-III from 5-aminolevulinate
Step 1 of 4: porphobilinogen synthase (EC 4.2.1.24). Genes: Mahau_1240 (F3ZW54)
  2 5-aminolevulinate = porphobilinogen + 2 H2O + H(+) [RHEA:24064]
Step 2 of 4: hydroxymethylbilane synthase (EC 2.5.1.61). Genes: hemC (Mahau_1238, F3ZW52)
  4 porphobilinogen + H2O = hydroxymethylbilane + 4 NH4(+) [RHEA:13185]

Pathway: protoporphyrin-IX biosynthesis (porphyrin-containing compound metabolism) in Mahella australiensis 50-1 BON.
